Glyoxylate cycle in Camellia sinensis

Class: Carbohydrate metabolism. Proteins placed by automatic annotation (unreviewed entries).

Sub-pathway: (S)-malate from isocitrate
Step 1 of 2: isocitrate lyase (EC 4.1.3.1). Genes: HYC85_014404 (A0A7J7H7C3)
  D-threo-isocitrate = glyoxylate + succinate [RHEA:13245]
Step 2 of 2: malate synthase (EC 2.3.3.9). Genes: HYC85_004557 (A0A7J7HWV5)
  glyoxylate + acetyl-CoA + H2O = (S)-malate + CoA + H(+) [RHEA:18181]
